Pathway: O-Antigen nucleotide sugar biosynthesis - Solanum stenotomum
KEGG pathway sstn00541
Organism: Solanum stenotomum (Eukaryotes > Plants > Eudicots > Nightshade family)
Derived from the reference map by orthology, which does not show that the pathway is active here.
Class: Metabolism > Glycan biosynthesis and metabolism

UDP-L-Rha biosynthesis, UDP-Glc => UDP-L-Rha (module M01021, complete in this genome)
Step 1: UDP-glucose => UDP-4-dehydro-6-deoxy-D-glucose. UDP-glucose <=> UDP-4-dehydro-6-deoxy-D-glucose + H2O (R00293, EC 4.2.1.76). Catalysed by UDP-glucose 4,6-dehydratase: 125864328, 125877201, 125878490.
Step 2: UDP-4-dehydro-6-deoxy-D-glucose <=> UDP-4-keto-rhamnose (R08704, EC 1.1.1.-, 5.1.3.-). Catalysed by 3,5-epimerase/4-reductase: 125841920.
Step 3: UDP-4-keto-rhamnose => UDP-L-rhamnose. UDP-4-keto-rhamnose + NADPH + H+ <=> UDP-L-rhamnose + NADP+ (R08705, EC 1.1.1.-). Catalysed by 3,5-epimerase/4-reductase: 125841920.

GDP-L-Fuc biosynthesis, GDP-Man => GDP-L-Fuc (module M01016, complete in this genome)
Step 1: GDP-mannose => GDP-4-dehydro-6-deoxy-D-mannose. GDP-mannose <=> GDP-4-dehydro-6-deoxy-D-mannose + H2O (R00888, EC 4.2.1.47). Catalysed by GDPmannose 4,6-dehydratase: 125848810, 125857605.
Step 2: GDP-4-dehydro-6-deoxy-D-mannose => GDP-L-fucose. GDP-L-fucose + NADP+ <=> GDP-4-dehydro-6-deoxy-D-mannose + NADPH + H+ (R05692, EC 1.1.1.271). Catalysed by GDP-L-fucose synthase: 125876997.

CMP-KDO biosynthesis, ribulose-5P => CMP-KDO (module M00063, partly present)
Step 1: D-Ribulose 5-phosphate <=> D-Arabinose 5-phosphate. D-Arabinose 5-phosphate <=> D-Ribulose 5-phosphate (R01530, EC 5.3.1.13). Catalysed by arabinose-5-phosphate isomerase: 125860376.
Step 2: D-Arabinose 5-phosphate => 3-Deoxy-D-manno-octulosonate 8-phosphate. 3-Deoxy-D-manno-octulosonate 8-phosphate + Orthophosphate <=> Phosphoenolpyruvate + D-Arabinose 5-phosphate + H2O (R03254, EC 2.5.1.55). Catalysed by 2-dehydro-3-deoxyphosphooctonate aldolase (KDO 8-P synthase): 125845086.
Step 3: 3-Deoxy-D-manno-octulosonate 8-phosphate => 3-Deoxy-D-manno-octulosonate. Reaction R03350. No gene is listed for this step.
Step 4: 3-Deoxy-D-manno-octulosonate => CMP-3-deoxy-D-manno-octulosonate. CTP + 3-Deoxy-D-manno-octulosonate <=> Diphosphate + CMP-3-deoxy-D-manno-octulosonate (R03351, EC 2.7.7.38). Catalysed by 3-deoxy-manno-octulosonate cytidylyltransferase (CMP-KDO synthetase): 125864889.

Further reactions
UDP-glucose => UDP-glucuronate. UDP-glucose + H2O + 2 NAD+ <=> UDP-glucuronate + 2 NADH + 2 H+ (R00286, EC 1.1.1.22). Catalysed by UDPglucose 6-dehydrogenase: 125846487, 125847067, 125860402, 125875214.
D-Mannose 1-phosphate <=> GDP-mannose. GTP + D-Mannose 1-phosphate <=> Diphosphate + GDP-mannose (R00885, EC 2.7.7.13). Catalysed by mannose-1-phosphate guanylyltransferase: 125850520, 125859388, 125859460, 125872701.
Ferricytochrome b5 => Ferrocytochrome b5. NADH + 2 Ferricytochrome b5 <=> NAD+ + 2 Ferrocytochrome b5 + H+ (R00100, EC 1.6.2.2). Catalysed by cytochrome-b5 reductase: 125865208, 125868556.
D-Glucose 1-phosphate <=> UDP-glucose. UTP + D-Glucose 1-phosphate <=> Diphosphate + UDP-glucose (R00289, EC 2.7.7.64, 2.7.7.9). Catalysed by UTP--glucose-1-phosphate uridylyltransferase: 125843776, 125867337, 125869075; UDP-sugar pyrophosphorylase: 125849909; UTP---glucose-1-phosphate uridylyltransferase: 125875283.
N-Acetyl-alpha-D-glucosamine 1-phosphate => UDP-N-acetyl-alpha-D-glucosamine. UTP + N-Acetyl-alpha-D-glucosamine 1-phosphate <=> Diphosphate + UDP-N-acetyl-alpha-D-glucosamine (R00416, EC 2.7.7.23). Catalysed by UDP-N-acetylglucosamine/UDP-N-acetylgalactosamine diphosphorylase: 125848160.

Compounds on the reference map, across all species
UDP-glucose; UDP-N-acetyl-alpha-D-glucosamine; GDP-mannose; D-Glucose 1-phosphate; CMP-N-acetylneuraminate; UDP-glucuronate; D-Ribulose 5-phosphate; UDP-N-acetyl-D-galactosamine; N-Acetylneuraminate; D-Mannose 6-phosphate; GDP-L-fucose; CDP-glucose; D-Mannose 1-phosphate; N-Acetyl-D-mannosamine; dTDP-4-dehydro-beta-L-rhamnose; dTDP-glucose; Ferricytochrome b5; Ferrocytochrome b5; D-Arabinose 5-phosphate; UDP-N-acetyl-D-mannosamine; 3-Deoxy-D-manno-octulosonate; CDP-4-dehydro-6-deoxy-D-glucose; GDP-4-dehydro-6-deoxy-D-mannose; CDP-abequose; UDP-L-rhamnose; UDP-L-iduronate; GDP-6-deoxy-D-talose; GDP-6-deoxy-D-mannose; dTDP-6-deoxy-beta-L-talose; dTDP-L-rhamnose; N-Glycoloyl-neuraminate; CDP-3,6-dideoxy-D-glucose; CDP-3,6-dideoxy-D-mannose; CMP-N-glycoloylneuraminate; UDP-4-dehydro-6-deoxy-D-glucose; CMP-3-deoxy-D-manno-octulosonate; N-Acetyl-D-mannosamine 6-phosphate; dTDP-4-amino-4,6-dideoxy-D-glucose; CDP-4-dehydro-3,6-dideoxy-D-glucose; dTDP-4-amino-4,6-dideoxy-D-galactose; 3-Deoxy-D-manno-octulosonate 8-phosphate; N-Acetyl-alpha-D-glucosamine 1-phosphate; UDP-N-acetyl-2-amino-2-deoxy-D-glucuronate; UDP-2-acetamido-4-dehydro-2,6-dideoxyglucose; UDP-2-acetamido-4-amino-2,4,6-trideoxy-alpha-D-glucose; Sedoheptulose 7-phosphate; dTDP-4-acetamido-4,6-dideoxy-D-glucose; UDP-N-acetyl-D-mannosaminouronate; N-Acetylneuraminate 9-phosphate; ADP-D-glycero-beta-D-manno-heptose; ADP-L-glycero-beta-D-manno-heptose; dTDP-D-fucose; D-glycero-beta-D-manno-Heptose 7-phosphate; D-glycero-beta-D-manno-Heptose 1-phosphate; D-glycero-beta-D-manno-Heptose 1,7-bisphosphate; dTDP-4-oxo-6-deoxy-D-glucose; dTDP-3-oxo-6-deoxy-D-glucose; dTDP-3-amino-3,6-dideoxy-D-glucose; UDP-N-acetyl-D-galactosaminuronic acid; UDP-L-Ara4N; UDP-L-Ara4FN; UDP-L-Ara4O; Undecaprenyl phosphate alpha-L-Ara4FN; Undecaprenyl phosphate alpha-L-Ara4N; CDP-4-dehydro-3,6-dideoxy-D-glucose epimer; CDP-ascarylose; UDP-4-keto-rhamnose; UDP-2,3-diacetamido-2,3-dideoxy-alpha-D-glucuronate; UDP-2,3-diacetamido-2,3-dideoxy-alpha-D-mannuronate; UDP-2-acetamido-2,6-dideoxy-beta-L-arabino-hexos-4-ulose; D-glycero-alpha-D-manno-Heptose 7-phosphate; D-glycero-alpha-D-manno-Heptose 1,7-bisphosphate; D-glycero-alpha-D-manno-Heptose 1-phosphate; GDP-D-glycero-alpha-D-manno-heptose; dTDP-3-amino-3,6-dideoxy-alpha-D-galactopyranose; dTDP-3-dehydro-6-deoxy-alpha-D-galactopyranose; UDP-4-amino-4,6-dideoxy-N-acetyl-beta-L-altrosamine; UDP-2,4-bis(acetamido)-2,4,6-trideoxy-beta-L-altropyranose; 2,4-Bis(acetamido)-2,4,6-trideoxy-beta-L-altropyranose; Pseudaminic acid; CMP-pseudaminic acid; dTDP-3-acetamido-3,6-dideoxy-alpha-D-galactopyranose; UDP-N,N'-diacetylbacillosamine; UDP-2-acetamido-3-amino-2,3-dideoxy-alpha-D-glucuronate; UDP-2-acetamido-2-deoxy-alpha-D-ribo-hex-3-uluronate; dTDP-4-acetamido-4,6-dideoxy-alpha-D-galactose; N,N'-Diacetyllegionaminate; CMP-N,N'-diacetyllegionaminate; 2,4-Diacetamido-2,4,6-trideoxy-D-mannopyranose; GDP-4-dehydro-3,6-dideoxy-alpha-D-mannose; GDP-beta-L-colitose; GDP-4-amino-4,6-dideoxy-alpha-D-mannose; GDP-4-acetamido-4,6-dideoxy-alpha-D-mannose; dTDP-alpha-D-fucofuranose; UDP-2-acetamido-2,6-dideoxy-beta-L-talose; UDP-2-acetamido-2,6-dideoxy-beta-L-lyxo-4-hexulose; UDP-N-acetyl-beta-L-fucosamine; 3-Deoxy-D-glycero-D-galacto-non-2-ulopyranosonate; 3-Deoxy-D-glycero-D-galacto-non-2-ulopyranosonate 9-phosphate; CMP-3-deoxy-D-glycero-D-galacto-non-2-ulopyranosonate; UDP-2-acetamido-2-deoxy-alpha-D-galacturonamide; UDP-2,3-dideoxy-2-acetamido-3-acetamidino-alpha-D-mannuronic acid; UDP-2-acetamido-4-(D-alanylamino)-2,4,6-trideoxy-alpha-D-glucopyranose; UDP-2-acetamido-4-(D-alanylamino)-2,4,6-trideoxy-alpha-D-mannopyranose; 2-Acetamido-4-(D-alanylamino)-2,4,6-trideoxy-D-mannopyranose; 5-N-Acetyl-7-N-(D-alanyl)-legionaminic acid; CMP-5-N-acetyl-7-N-(D-alanyl)-legionaminic acid; UDP-2,4-diacetamido-2,4,6-trideoxy-beta-L-idose; UDP-2,4-diacetamido-2,4,6-trideoxy-beta-L-gulose; 2,4-Diacetamido-2,4,6-trideoxy-beta-L-gulose; 5,7-Diacetamido-3,5,7,9-tetradeoxy-L-glycero-D-galacto-non-2-ulosonic acid; CMP-5,7-diacetamido-3,5,7,9-tetradeoxy-L-glycero-D-galacto-non-2-ulosonic acid; dTDP-3-acetamido-3,6-dideoxy-alpha-D-glucose; UDP-2-acetamido-2,6-dideoxy-alpha-D-galactose; UDP-2-acetamido-2,6-dideoxy-alpha-D-glucose; UDP-2,6-dideoxy-2-acetamidino-beta-L-galactose; UDP-4-amino-4,6-dideoxy-N-acetyl-beta-L-idosamine; GDP-N-formyl-alpha-D-perosamine; UDP-2-acetamido-4-amino-2,4,6-trideoxy-D-galactose; UDP-2-acetamido-2-deoxy-L-altruronic acid; UDP-N-acetyl-alpha-D-xylosamine; UDP-yelosamine

Modules complete in this genome
GDP-L-Fuc biosynthesis, GDP-Man => GDP-L-Fuc (M01016)
UDP-L-Rha biosynthesis, UDP-Glc => UDP-L-Rha (M01021)

Related pathways
Pentose phosphate pathway; Fructose and mannose metabolism; Amino sugar and nucleotide sugar metabolism; Lipopolysaccharide biosynthesis
